Phospholipid metabolism in Dubosiella newyorkensis

Class: Lipid metabolism. Proteins placed by automatic annotation (unreviewed entries).

Member: acyl phosphate:glycerol-3-phosphate acyltransferase (EC 2.3.1.275). Genes: plsY (BO225_01175, A0A1U7NQE7)
  an acyl phosphate + sn-glycerol 3-phosphate = a 1-acyl-sn-glycero-3-phosphate + phosphate [RHEA:34075]
